# Amino sugar and nucleotide sugar metabolism - Caminibacter mediatlanticus
KEGG pathway cmed00520
Organism: Caminibacter mediatlanticus (Prokaryotes > Bacteria > Campylobacterota > Caminibacter)
Derived from the reference map by orthology, which does not show that the pathway is active here.
Class: Metabolism > Glycan biosynthesis and metabolism

UDP-MurNAc biosynthesis, Fru-6P => UDP-MurNAc (module M00995, complete in this genome):
(1) D-Fructose 6-phosphate => D-Glucosamine 6-phosphate. L-Glutamine + D-Fructose 6-phosphate <=> L-Glutamate + D-Glucosamine 6-phosphate (R00768, EC 2.6.1.16). Catalysed by glutamine---fructose-6-phosphate transaminase (isomerizing): glmS (FE773_02145).
(2) D-Glucosamine 6-phosphate <=> alpha-D-Glucosamine 1-phosphate. alpha-D-Glucosamine 1-phosphate <=> D-Glucosamine 6-phosphate (R02060, EC 5.4.2.10). Catalysed by phosphoglucosamine mutase: FE773_04670.
(3) alpha-D-Glucosamine 1-phosphate => N-Acetyl-alpha-D-glucosamine 1-phosphate. Acetyl-CoA + alpha-D-Glucosamine 1-phosphate <=> CoA + N-Acetyl-alpha-D-glucosamine 1-phosphate (R05332, EC 2.3.1.157). Catalysed by bifunctional UDP-N-acetylglucosamine pyrophosphorylase / glucosamine-1-phosphate N-acetyltransferase: glmU (FE773_07505).
(4) N-Acetyl-alpha-D-glucosamine 1-phosphate => UDP-N-acetyl-alpha-D-glucosamine. UTP + N-Acetyl-alpha-D-glucosamine 1-phosphate <=> Diphosphate + UDP-N-acetyl-alpha-D-glucosamine (R00416, EC 2.7.7.23). Catalysed by bifunctional UDP-N-acetylglucosamine pyrophosphorylase / glucosamine-1-phosphate N-acetyltransferase: glmU.
(5) UDP-N-acetyl-alpha-D-glucosamine => UDP-N-acetyl-3-(1-carboxyvinyl)-D-glucosamine. Phosphoenolpyruvate + UDP-N-acetyl-alpha-D-glucosamine <=> UDP-N-acetyl-3-(1-carboxyvinyl)-D-glucosamine + Orthophosphate (R00660, EC 2.5.1.7). Catalysed by UDP-N-acetylglucosamine 1-carboxyvinyltransferase: murA (FE773_06295).
(6) UDP-N-acetyl-3-(1-carboxyvinyl)-D-glucosamine => UDP-N-acetylmuramate. UDP-N-acetylmuramate + NAD+ <=> UDP-N-acetyl-3-(1-carboxyvinyl)-D-glucosamine + NADH + H+ (R03191, EC 1.3.1.98). Catalysed by UDP-N-acetylmuramate dehydrogenase: FE773_08740. Alternatively: UDP-N-acetylmuramate + NADP+ <=> UDP-N-acetyl-3-(1-carboxyvinyl)-D-glucosamine + NADPH + H+ (R03192, EC 1.3.1.98). Catalysed by UDP-N-acetylmuramate dehydrogenase: FE773_08740.

UDP-GlcA/GalA biosynthesis, UDP-Glc => UDP-GlcA => UDP-GalA (module M00999, complete in this genome):
(1) UDP-glucose => UDP-glucuronate. UDP-glucose + H2O + 2 NAD+ <=> UDP-glucuronate + 2 NADH + 2 H+ (R00286, EC 1.1.1.22). Catalysed by UDPglucose 6-dehydrogenase: FE773_01675.
(2) UDP-glucuronate <=> UDP-D-galacturonate (R01385, EC 5.1.3.6). Catalysed by UDP-glucuronate 4-epimerase: FE773_01855.

UDP-Glc biosynthesis, Glc => UDP-Glc (module M00549, partly present):
(1) alpha-D-Glucose => alpha-D-Glucose 6-phosphate. Reaction R01786 or R02189. No gene is listed for this step.
(2) alpha-D-Glucose 6-phosphate <=> D-Glucose 1-phosphate. D-Glucose 1-phosphate <=> alpha-D-Glucose 6-phosphate (R00959, EC 5.4.2.2). Catalysed by phosphomannomutase / phosphoglucomutase: FE773_05130.
(3) D-Glucose 1-phosphate <=> UDP-glucose. UTP + D-Glucose 1-phosphate <=> Diphosphate + UDP-glucose (R00289, EC 2.7.7.9). Catalysed by UTP--glucose-1-phosphate uridylyltransferase: galU (FE773_01670).

GDP-Man biosynthesis, Man => GDP-Man (module M01015, partly present):
(1) D-Mannose => D-Mannose 6-phosphate. Reaction R01326. No gene is listed for this step.
(2) D-Mannose 6-phosphate <=> D-Mannose 1-phosphate (R01818, EC 5.4.2.8). Catalysed by phosphomannomutase / phosphoglucomutase: FE773_05130.
(3) D-Mannose 1-phosphate <=> GDP-mannose. GTP + D-Mannose 1-phosphate <=> Diphosphate + GDP-mannose (R00885, EC 2.7.7.13). Catalysed by mannose-1-phosphate guanylyltransferase: FE773_08565.

Further reactions:
UDP-glucose <=> UDP-alpha-D-galactose (R00291, EC 5.1.3.2). Catalysed by UDP-glucose 4-epimerase: galE (FE773_01665).
UDP-N-acetyl-alpha-D-glucosamine <=> UDP-N-acetyl-D-mannosamine (R00420, EC 5.1.3.14). Catalysed by UDP-N-acetylglucosamine 2-epimerase (non-hydrolysing): FE773_01780.
alpha-D-Glucose 6-phosphate <=> beta-D-Fructose 6-phosphate (R02740, EC 5.3.1.9). Catalysed by glucose-6-phosphate isomerase: FE773_06010.
alpha-D-Glucose 6-phosphate <=> D-Fructose 6-phosphate (R13199, EC 5.3.1.9). Catalysed by glucose-6-phosphate isomerase: FE773_06010.
GDP-mannose => GDP-D-mannuronate. GDP-mannose + H2O + 2 NAD+ <=> GDP-D-mannuronate + 2 NADH + 2 H+ (R00880, EC 1.1.1.132). Catalysed by GDP-mannose 6-dehydrogenase: FE773_08555.
GDP-L-fucose <=> GDP-4-dehydro-6-deoxy-D-mannose. GDP-L-fucose + NADP+ <=> GDP-4-dehydro-6-deoxy-D-mannose + NADPH + H+ (R05692, EC 1.1.1.271). Catalysed by GDP-L-fucose synthase: FE773_01770.

Other genes on the map:
pseB (FE773_01450): UDP-N-acetylglucosamine 4,6-dehydratase (inverting) [K15894; EC 4.2.1.115]
pseG (FE773_01435): UDP-2,4-diacetamido-2,4, 6-trideoxy-beta-L-altropyranose hydrolase [K15897; EC 3.6.1.57]
pseI (FE773_01415): pseudaminic acid synthase [K15898; EC 2.5.1.97]
pseF (FE773_01440): pseudaminic acid cytidylyltransferase [K15899; EC 2.7.7.81]
gmd (FE773_01765): GDP-mannose 4,6-dehydratase [K01711; EC 4.2.1.47]

Modules complete in this genome:
UDP-GlcNAc biosynthesis, prokaryotes, Fru-6P => UDP-GlcNAc (M00909)
UDP-MurNAc biosynthesis, Fru-6P => UDP-MurNAc (M00995)
UDP-GlcA/GalA biosynthesis, UDP-Glc => UDP-GlcA => UDP-GalA (M00999)
